# Various types of N-glycan biosynthesis - Brachyistius frenatus (kelp perch)
KEGG pathway bfre00513
Organism: Brachyistius frenatus (kelp perch) (Eukaryotes > Animals > Fishes > other Teleostei)
The steps and any description are KEGG's general ones. This genome's genes are matched to them by orthology.
Class: Metabolism > Glycan biosynthesis and metabolism

[Reactions]
* (Glc)3 (GlcNAc)2 (Man)9 (PP-Dol)1 + Protein asparagine => Dolichyl diphosphate + (Glc)3 (GlcNAc)2 (Man)9 (Asn)1. Protein asparagine + G00008 <=> Dolichyl diphosphate + G00009 (R05976, EC 2.4.99.18). Catalysed by dolichyl-diphosphooligosaccharide---protein glycosyltransferase subunit 4: ost4 (138623569); dolichyl-diphosphooligosaccharide---protein glycosyltransferase subunit 1 (ribophorin I): rpn1 (138629413); dolichyl-diphosphooligosaccharide---protein glycosyltransferase subunit 2 (ribophorin II): rpn2 (138630438); dolichyl-diphosphooligosaccharide---protein glycosyltransferase subunit DAD1/OST2: dad1 (138628358); dolichyl-diphosphooligosaccharide---protein glycosyltransferase subunit DDOST/WBP1: ddost (138618338); oligosaccharyltransferase complex subunit OSTC: ostc (138624743); transmembrane protein 258: tmem258 (138626557); dolichyl-diphosphooligosaccharide--protein glycosyltransferase subunit KCP2: krtcap2 (138619443).
* (GlcNAc)2 (Man)9 (Asn)1 => (GlcNAc)2 (Man)8 (Asn)1. H2O + G00011 <=> D-Mannose + G10694 (R06722, EC 3.2.1.209). Catalysed by endoplasmic reticulum Man9GlcNAc2 1,2-alpha-mannosidase: man1b1a (138625002), man1b1b (138633704).
* (GlcNAc)2 (Man)8 (Asn)1 => (GlcNAc)2 (Man)5 (Asn)1. G10694 + 3 H2O <=> G00012 + 3 D-Mannose (R12479, EC 3.2.1.113). Catalysed by mannosyl-oligosaccharide alpha-1,2-mannosidase: 138623970, man1a2 (138629599), man1a1 (138633069).
* (GlcNAc)2 (Man)5 (Asn)1 => (GlcNAc)3 (Man)5 (Asn)1. UDP-N-acetyl-D-glucosamine + G00012 <=> UDP + G00013 (R05983, EC 2.4.1.101). Catalysed by alpha-1,3-mannosyl-glycoprotein beta-1,2-N-acetylglucosaminyltransferase: mgat1a (138630564), mgat1b (138634044).
* (GlcNAc)3 (Man)5 (Asn)1 => (GlcNAc)3 (Man)3 (Asn)1. G00013 + 2 H2O <=> G00014 + 2 alpha-D-Mannose (R05984, EC 3.2.1.114). Catalysed by alpha-mannosidase II: man2a1 (138622277), man2a2 (138622823).
* (GlcNAc)3 (Man)3 (Asn)1 => (GlcNAc)4 (Man)3 (Asn)1. UDP-N-acetyl-D-glucosamine + G00014 <=> UDP + G00015 (R05985, EC 2.4.1.143). Catalysed by alpha-1,6-mannosyl-glycoprotein beta-1,2-N-acetylglucosaminyltransferase: 138623506, mgat2 (138631327).
* (GlcNAc)4 (Man)3 (Asn)1 => Core fucose. GDP-L-fucose + G00015 <=> GDP + Core fucose (R05988, EC 2.4.1.68). Catalysed by glycoprotein 6-alpha-L-fucosyltransferase: fut8b (138626721).
* Core fucose => (Gal)2 (GlcNAc)4 (LFuc)1 (Man)3 (Asn)1. 2 UDP-D-galactose + Core fucose <=> 2 UDP + G00017 (R05989, EC 2.4.1.38). Catalysed by beta-1,4-galactosyltransferase 1: 138624940, b4galt1l (138633356); beta-1,4-galactosyltransferase 2: b4galt2 (138617347); beta-1,4-galactosyltransferase 3: b4galt3 (138614581), 138633796.
* (GlcNAc)3 (Man)3 (Asn)1 => (GlcNAc)3 (LFuc)1 (Man)3 (Asn)1. GDP-L-fucose + G00014 <=> GDP + G10770 (R09319, EC 2.4.1.68). Catalysed by glycoprotein 6-alpha-L-fucosyltransferase: fut8b.
* (Gal)1 (GlcNAc)3 (LFuc)1 (Man)3 (Asn)1 => (Gal)1 (GlcNAc)2 (LFuc)1 (Man)3 (Asn)1. G13057 + H2O <=> N-Acetyl-D-glucosamine + G13058 (R09323, EC 3.2.1.52). Catalysed by hexosaminidase: hexd (138626065).
* UDP-N-acetyl-D-glucosamine + N-Acetyl-D-glucosaminyldiphosphodolichol <=> UDP + N,N'-Chitobiosyldiphosphodolichol (R05970, EC 2.4.1.141). Catalysed by beta-1,4-N-acetylglucosaminyltransferase: 138618585, alg13 (138634883); beta-1,4-N-acetylglucosaminyltransferase: alg14 (138614926).
* GDP-D-mannose + N,N'-Chitobiosyldiphosphodolichol <=> GDP + G00003 (R05972, EC 2.4.1.142). Catalysed by beta-1,4-mannosyltransferase: alg1 (138632174).
* GDP-D-mannose + G00003 <=> GDP + G00004 (R05973, EC 2.4.1.132). Catalysed by alpha-1,3/alpha-1,6-mannosyltransferase: alg2 (138619521).
* UDP-N-acetyl-D-glucosamine + G00015 <=> UDP + G00020 (R05987, EC 2.4.1.145). Catalysed by alpha-1,3-mannosylglycoprotein beta-1,4-N-acetylglucosaminyltransferase A/B: mgat4a (138626137), 138626197, mgat4b (138633348).
* G00005 + GDP-D-mannose <=> G10526 + GDP (R06127, EC 2.4.1.131). Catalysed by alpha-1,2-mannosyltransferase: alg11 (138620819), 138633722.
* G10526 + GDP-D-mannose <=> G00006 + GDP (R06128, EC 2.4.1.131). Catalysed by alpha-1,2-mannosyltransferase: alg11, 138633722.
* GDP-D-mannose + G00004 <=> GDP + G00005 (R06238, EC 2.4.1.257). Catalysed by alpha-1,3/alpha-1,6-mannosyltransferase: alg2.
* Dolichyl phosphate D-mannose + G00006 <=> Dolichyl phosphate + G10595 (R06258, EC 2.4.1.258). Catalysed by alpha-1,3-mannosyltransferase: alg3 (138625352).
* Dolichyl phosphate D-mannose + G10596 <=> Dolichyl phosphate + G10597 (R06260, EC 2.4.1.260). Catalysed by alpha-1,6-mannosyltransferase: alg12 (138621913).
* Dolichyl phosphate D-mannose + G10597 <=> Dolichyl phosphate + G00007 (R06261, EC 2.4.1.261). Catalysed by alpha-1,2-mannosyltransferase: alg9 (138634766).

[Interactions and regulation (reference wiring, genes placed by orthology)]
* man1b1a/man1b1b is linked to man1a2/man1a1/138623970 [MAN1A_C] (relation type not given).
* man1a2/man1a1/138623970 [MAN1A_C] is linked to mgat1a/mgat1b (relation type not given).
* mgat1a/mgat1b is linked to man2a1/man2a2 (relation type not given).
* man2a1/man2a2 is linked to mgat2/138623506 [MGAT2] (relation type not given).

[Other genes on the map]
* st3gal3b (138629024): N-acetyllactosaminide alpha-2,3-sialyltransferase (sialyltransferase 6) [K00781; EC 2.4.3.6]
* 138632715: N-acetyllactosaminide alpha-2,3-sialyltransferase (sialyltransferase 6) [K00781; EC 2.4.3.6]
* b4galnt3b (138628250): beta-1,4-N-acetylgalactosaminyltransferase 3 [K09656; EC 2.4.1.244]
* b4galnt4a (138622802): beta-1,4-N-acetylgalactosaminyltransferase 4 [K09657; EC 2.4.1.244]
* hexb (138622223): hexosaminidase [K12373; EC 3.2.1.52]
* hexa (138626811): hexosaminidase [K12373; EC 3.2.1.52]

[Modules complete in this genome]
* N-glycosylation by oligosaccharyltransferase (M00072)
